Calvin cycle

Organism: Sorghum bicolor
Source: Plant Reactome R-SBI-1119519; GO: reductive pentose-phosphate cycle (GO:0019253)

Inferred computationally, by protein orthology, from the curated rice pathway; names of forms and residue numbers follow that pathway's proteins.

Part of: Carbohydrate metabolism

Steps (the source gives no order; links and order are inferred where one step's product is used by another):

Reaction 1: Sedoheptulose-bisphosphatase
Equation: H2O + D-sedoheptulose-1,7-bisphosphate => Pi + D-sedoheptulose-7-phosphate
Takes place in: plastid stroma
Enzyme or catalyst: LOC8060106, sedoheptulose-bisphosphatase activity (EC 3.1.3.37)
Where:
  D-sedoheptulose-1,7-bisphosphate = sedoheptulose 1,7-bisphosphate(4-)
  D-sedoheptulose-7-phosphate = sedoheptulose 7-phosphate(2-)
Next: step 2

Reaction 2: Transketolase
Equation: D-glyceraldehyde-3-phosphate + D-sedoheptulose-7-phosphate => D-ribose-5-phosphate + D-xylulose-5-phosphate
Takes place in: plastid stroma
Enzyme or catalyst: transketolase, transketolase activity (EC 2.2.1.1)
Where:
  D-glyceraldehyde-3-phosphate = glyceraldehyde 3-phosphate
  D-ribose-5-phosphate = aldehydo-D-ribose 5-phosphate
  transketolase = any of Homologues of transketolase (LOC_OS06G04270.1), LOC8085774
  Homologues of transketolase (LOC_OS06G04270.1) = any of LOC8069074, LOC8072707
Next: step 12, step 3

Reaction 3: Ribose 5-phosphate epimerase
Equation: D-ribose-5-phosphate => D-ribulose-5-phosphate
Takes place in: plastid stroma
Enzyme or catalyst: Ribose-5-phosphate isomerase, ribose-5-phosphate isomerase activity (EC 5.3.1.6)
Where:
  Ribose-5-phosphate isomerase = any of LOC8083931, LOC110432544, LOC8069304
Next: step 4

Reaction 4: Phosphoribulokinase
Equation: D-ribulose-5-phosphate + ATP => D-ribulose-1,5-bisphosphate + ADP
Takes place in: plastid stroma
Enzyme or catalyst: LOC110434320, phosphoribulokinase activity (EC 2.7.1.19)
Where:
  D-ribulose-1,5-bisphosphate = D-ribose 1,5-bisphosphate
Next: step 5

Reaction 5: Ribulose-bisphosphate carboxylase
Equation: D-ribulose-1,5-bisphosphate + CO2 + H2O => 3PG + H+
Takes place in: plastid stroma
Enzyme or catalyst: RBCS, ribulose-bisphosphate carboxylase activity (EC 4.1.1.39)
Where:
  3PG = 3-phosphonato-D-glycerate(3-)
Next: step 6

Reaction 6: 1,3-bisphospho-D-glycerate + ADP <=> 3-phosphoglycerate + ATP
Equation: 3PG + ATP => ADP + 1,3-Bisphospho-D-glycerate
Takes place in: plastid stroma
Enzyme or catalyst: phosphoglycerate kinase, phosphoglycerate kinase activity (EC 2.7.2.3)
Where:
  1,3-Bisphospho-D-glycerate = 3-phosphonato-D-glyceroyl phosphate(4-)
  phosphoglycerate kinase = any of LOC110435132, LOC110431217
Follows, from another pathway: D-glyceraldehyde 3-phosphate + NAD+ + orthophosphate <=> 1,3-bisphospho-D-glycerate + NADH + H+ [cytosol] (in Cytosolic glycolysis)
Next: step 7

Reaction 7: Glyceraldehyde-3-phosphate dehydrogenase (NAD(P)) (phosphorylating)
Equation: 1,3-Bisphospho-D-glycerate + NAD(P)H => D-glyceraldehyde-3-phosphate + NAD(P)+ + Pi
Takes place in: plastid stroma
Enzyme or catalyst: LOC110436299, glyceraldehyde-3-phosphate dehydrogenase (phosphorylating, [NAD(P)+] ) activity (EC 1.2.1.59)
Where:
  NAD(P)H = any of NADH, NADPH
  NAD(P)+ = any of NAD+, NADP+
Follows, from another pathway: 1,3-bisphospho-D-glycerate + ADP <=> 3-phosphoglycerate + ATP [cytosol] (in Cytosolic glycolysis)
Next: step 2, step 8, step 9, step 11

Reaction 8: D-glyceraldehyde 3-phosphate <=> dihydroxyacetone phosphate
Equation: D-glyceraldehyde-3-phosphate => DHAP
Takes place in: plastid stroma
Enzyme or catalyst: Triosephosphate isomerase, triose-phosphate isomerase activity (EC 5.3.1.1)
Where:
  DHAP = glycerone phosphate(2-)
  Triosephosphate isomerase = any of LOC8063311, LOC8057784
Follows, from another pathway: Fructose 1,6-bisphosphate <=> dihydroxyacetone phosphate + glyceraldehyde 3-phosphate [cytosol] (in Cytosolic glycolysis)
Next: step 9

Reaction 9: Fructose 1,6-bisphosphate <=> dihydroxyacetone phosphate + glyceraldehyde 3-phosphate
Equation: DHAP + D-glyceraldehyde-3-phosphate => D-Fructose 1,6-bisphosphate
Takes place in: plastid stroma
Enzyme or catalyst: fructose-bisphospate aldolase, fructose-bisphosphate aldolase activity (EC 4.1.2.13)
Where:
  D-Fructose 1,6-bisphosphate = beta-D-fructofuranose 1,6-bisphosphate(4-)
  fructose-bisphospate aldolase = any of LOC8061523, LOC8070439, LOC8082275, Homologues of fructose-bisphospate aldolase (LOC_OS05G33380.1)
  Homologues of fructose-bisphospate aldolase (LOC_OS05G33380.1) = any of LOC8078696, LOC8084524
Follows, from another pathway: D-glyceraldehyde 3-phosphate + NAD+ + orthophosphate <=> 1,3-bisphospho-D-glycerate + NADH + H+ [cytosol] (in Cytosolic glycolysis)
Next: step 10

Reaction 10: Fructose-bisphosphatase
Equation: D-Fructose 1,6-bisphosphate + H2O => Fru(6)P + Pi
Takes place in: plastid stroma
Enzyme or catalyst: fructose-1,6-bisphosphatase, fructose 1,6-bisphosphate 1-phosphatase activity (EC 3.1.3.11)
Where:
  Fru(6)P = D-fructofuranose 6-phosphate(2-)
  fructose-1,6-bisphosphatase = any of LOC110430937, LOC8069388
Follows, from another pathway: Fructose 1,6-bisphosphate <=> dihydroxyacetone phosphate + glyceraldehyde 3-phosphate [cytosol] (in Cytosolic glycolysis)
Next: step 11

Reaction 11: Transketolase
Equation: Fru(6)P + D-glyceraldehyde-3-phosphate => D-xylulose-5-phosphate + D-erythrose-4-phosphate
Takes place in: plastid stroma
Enzyme or catalyst: transketolase, transketolase activity (EC 2.2.1.1)
Next: step 12

Reaction 12: ribulose phosphate 3-epimerase
Equation: D-xylulose-5-phosphate => D-ribulose-5-phosphate
Takes place in: plastid stroma
Enzyme or catalyst: ribulose-phosphate 3-epimerase, D-ribulose-phosphate 3-epimerase activity (EC 5.1.3.1)
Where:
  ribulose-phosphate 3-epimerase = any of LOC8054783, LOC110433451
Next: step 4

Members (23): LOC110430937, LOC110431217, LOC110432544, LOC110433451, LOC110434320, LOC110435132, LOC110436299, LOC8054783, LOC8057784, LOC8060106, LOC8061523, LOC8063311, LOC8069074, LOC8069304, LOC8069388, LOC8070439, LOC8072707, LOC8078696, LOC8082275, LOC8083931, LOC8084524, LOC8085774, RBCS